AGORA2 Schwartzia succinivorans DSM 10502: Glycine, serine, alanine, and threonine metabolism
Organism: Schwartzia succinivorans DSM 10502
13 reactions and 13 genes.

1. aspartate kinase, irreversible (ASPKi)
   L-aspartate + ATP -> 4-Phospho-L-aspartate + ADP  (cytosol)
   Genes: BUA83_RS11460

2. aspartate-semialdehyde dehydrogenase (ASAD), EC 1.2.1.11
   L-Aspartate 4-semialdehyde + NADP+ + phosphate <-> 4-Phospho-L-aspartate + H+ + NADPH  (cytosol)
   Genes: BUA83_RS05430

3. Glycine Hydroxymethyltransferase, Reversible (GHMT2r), EC 2.1.2.1
   L-serine + 5,6,7,8-Tetrahydrofolate <-> Glycine + H2O + 5,10-Methylenetetrahydrofolate  (cytosol)
   Genes: BUA83_RS00240

4. Threonine Aldolase (THRAr), EC 4.1.2.5
   L-threonine <-> Acetaldehyde + Glycine  (cytosol)
   Genes: BUA83_RS09455 or BUA83_RS09470

5. homoserine dehydrogenase (NADH) (HSDx), EC 1.1.1.3
   L-homoserine + NAD+ <-> L-Aspartate 4-semialdehyde + H+ + NADH  (cytosol)
   Genes: BUA83_RS05130

6. homoserine dehydrogenase (NADPH) (HSDy), EC 1.1.1.3
   L-homoserine + NADP+ <-> L-Aspartate 4-semialdehyde + H+ + NADPH  (cytosol)
   Genes: BUA83_RS05130

7. homoserine kinase (HSK), EC 2.7.1.39
   ATP + L-homoserine -> ADP + H+ + O-phosphonato-L-homoserine(2-)  (cytosol)
   Genes: BUA83_RS05125

8. Threonine Synthase (THRS), EC 4.2.3.1
   H2O + O-phosphonato-L-homoserine(2-) -> phosphate + L-threonine  (cytosol)
   Genes: BUA83_RS04610

9. L-Threonine Deaminase (THRD_L), EC 4.3.1.19
   L-threonine -> 2-Oxobutanoate + Ammonium  (cytosol)
   Genes: BUA83_RS00155

10. 3-Phospho-D-glycerateNAD+ 2-oxidoreductase (PGCDr), EC 1.1.1.95
   3-Phospho-D-glycerate + NAD+ <-> 3-phosphonatooxypyruvate(3-) + H+ + NADH  (cytosol)
   Genes: BUA83_RS07940

11. Phosphoserine Transaminase (PSERT), EC 2.6.1.52
   3-phosphonatooxypyruvate(3-) + L-glutamate -> 2-Oxoglutarate + O-Phospho-L-serine  (cytosol)
   Genes: BUA83_RS07935

12. sarcosine oxidase (SARCOX), EC 1.5.3.1
   H2O + O2 + Sarcosine -> formaldehyde + Glycine + Hydrogen peroxide  (cytosol)
   Genes: unknown gene and BUA83_RS01170

13. d_Serine deaminase (SERD_D), EC 4.3.1.18
   D-serine -> Ammonium + Pyruvate  (cytosol)
   Genes: BUA83_RS09495

Genes: BUA83_RS05430, BUA83_RS11460, BUA83_RS00240, BUA83_RS05130, BUA83_RS05125, BUA83_RS07940, BUA83_RS07935, BUA83_RS01170, BUA83_RS09495, BUA83_RS09455, BUA83_RS09470, BUA83_RS00155, BUA83_RS04610